# Chromatin organisation > post-translational histone modification > histone deacetylation > HD1 histone deacetylase family > class-I histone deacetylase activities > SNL-HDA19 histone deacetylase complex > associated component SAP30

Organism: Capsicum annuum
Source: MapMan bin assignment (PLAZA 5.0)

Genes assigned to this bin (3):
- CAN.G1126.14
- CAN.G1392.6
- CAN.G532.5

Identifier: 12.3.2.1.1.2.4
Parent bin: Chromatin organisation > post-translational histone modification > histone deacetylation > HD1 histone deacetylase family > class-I histone deacetylase activities > SNL-HDA19 histone deacetylase complex
